Aromatic Compound degradation in Desulforhopalus singaporensis DSM 12130
Subsystem of EMBL GEMs Desulforhopalus singaporensis DSM 12130, a genome-scale metabolic model of Desulforhopalus singaporensis DSM 12130. It holds 13 reactions and 10 genes.
The model file names no subsystems; reactions are grouped by the subsystem or pathway that their identifiers have in BiGG, VMH, KEGG or MetaCyc, so a group may be only a fragment of its pathway.

1. 3-hydroxypimeloyl-CoA dehydrogenase, EC 1.1.1.35
   NAD+ + 3-Hydroxypimelyl-CoA <=> H+ + NADH + 3-Oxopimeloyl-CoA  (cytosol)
   Genes: WP_092221456.1 or WP_092225713.1 or WP_092226420.1

2. Oxopimelylcoa:glutarylcoa acyltransferase, EC 2.3.1.16
   CoA + 3-Oxopimeloyl-CoA <=> Acetyl-CoA + 5 H+ + Glutaryl-CoA  (cytosol)
   Genes: WP_092223854.1

3. Benzoylsuccinyl-CoA thiolase
   CoA + 4 H+ + O-Succinylbenzoyl-CoA <=> Succinyl-CoA + Benzoyl-CoA  (cytosol)

4. BenzoylCoA reductase (Ech associated, periplasm) 6 protons
   6 H+ [periplasm] + Benzoyl-CoA [cytosol] + Ferredoxin (reduced form 4:2) [cytosol] <=> 4 H+ [cytosol] + Cyclohexa-1,5-dienecarbonyl-CoA [cytosol] + Ferredoxin (oxidized form 4:2) [cytosol]

5. Cyclohexa-1,5-dienecarbonyl-CoA hydro-lyase, EC 4.2.1.100
   H2O + Cyclohexa-1,5-dienecarbonyl-CoA <=> 6-Hydroxycyclohex-1-ene-1-carboxyl-CoA  (cytosol)

6. 6-hydroxycyclohex-1-ene-1-carbonyl CoA dehydrogenase, EC 1.1.1.368
   NAD+ + 6-Hydroxycyclohex-1-ene-1-carboxyl-CoA <=> 5 H+ + NADH + 6-oxocyclohex-1-ene-1-carboxyl-CoA  (cytosol)

7. Succinyl:benzoate CoA transferase
   4 H+ + Succinyl-CoA + Benzoate <=> Succinate + Benzoyl-CoA  (cytosol)
   Genes: WP_092226051.1

8. Succinyl:4-hydroxybenzoate CoA transferase
   4-Hydroxybenzoate + Succinyl-CoA <=> Succinate + 4 hydroxybenoyl CoA  (cytosol)
   Genes: WP_092226051.1

9. 4-hydroxybenzoylCoA reducatse
   6 H+ + 4 hydroxybenoyl CoA + Ferredoxin (reduced form 4:2) => H2O + Benzoyl-CoA + Ferredoxin (oxidized form 4:2)  (cytosol)
   Genes: WP_092218548.1 and WP_092218550.1 and WP_092218552.1

10. Benzyl alcohol dehydrogenase, EC 1.1.1.90
   NAD+ + Benzyl alcohol <=> H+ + NADH + Benzaldehyde  (cytosol)
   Genes: WP_092225819.1

11. Benzaldehyde dehydrogenase, EC 1.2.1.29
   H2O + NAD+ + Benzaldehyde => 2 H+ + NADH + Benzoate  (cytosol)
   Genes: WP_092219422.1

12. 6-oxo-cyclohex-1-ene-carbonyl-CoA hydrolase, EC 3.7.1.21
   3-Hydroxypimelyl-CoA => 4 H+ + 2 H2O + 6-oxocyclohex-1-ene-1-carboxyl-CoA  (cytosol)

13. VNDH 2, EC 1.2.1.64
   H2O + NAD+ + 4-Hydroxybenzaldehyde => 4-Hydroxybenzoate + 2 H+ + NADH  (cytosol)
   Genes: WP_092219422.1